# Cellular respiration > pyruvate oxidation > mitochondrial pyruvate dehydrogenase complex

Organism: Beta vulgaris
Source: MapMan bin assignment (PLAZA 5.0)

Cellular respiration > pyruvate oxidation > mitochondrial pyruvate dehydrogenase complex > component E1 heterodimer (2):
EL10Ac5g11340, EL10Ac6g13096

Cellular respiration > pyruvate oxidation > mitochondrial pyruvate dehydrogenase complex > component E2 (2):
EL10Ac1g00928 EL10Ac2g02656

Cellular respiration > pyruvate oxidation > mitochondrial pyruvate dehydrogenase complex > dihydrolipoamide dehydrogenase component E3 (1):
EL10Ac3g06287

Cellular respiration > pyruvate oxidation > mitochondrial pyruvate dehydrogenase complex > regulation (1):
EL10Ac3g06260

Identifier: 2.2.1
Parent bin: Cellular respiration > pyruvate oxidation
Child terms with annotated genes: Cellular respiration > pyruvate oxidation > mitochondrial pyruvate dehydrogenase complex > component E1 heterodimer (2); Cellular respiration > pyruvate oxidation > mitochondrial pyruvate dehydrogenase complex > component E2 (2); Cellular respiration > pyruvate oxidation > mitochondrial pyruvate dehydrogenase complex > dihydrolipoamide dehydrogenase component E3 (1); Cellular respiration > pyruvate oxidation > mitochondrial pyruvate dehydrogenase complex > regulation (1)
